Nucleotide-sugar metabolism in Pseudolactococcus hodotermopsidis

Class: Carbohydrate metabolism. Proteins placed by automatic annotation (unreviewed entries).

Member: UTP--glucose-1-phosphate uridylyltransferase (EC 2.7.7.9). Genes: hasC (Hs30E_17480, A0A6A0BHB6)
  alpha-D-glucose 1-phosphate + UTP + H(+) = UDP-alpha-D-glucose + diphosphate [RHEA:19889]
